Organism: Oropetium thomaeum
Source: MapMan bin assignment (PLAZA 5.0)

Geranylgeranyltransferase (RGT) complex (3):
Ot_Chr2_g15592, Ot_Chr3_gn34146, Ot_Chr9_g14811

GDP-dissociation inhibitor (4):
Ot_Chr4_g26685, Ot_Chr5_g05074, Ot_Chr5_g05075, Ot_Chr7_g24506

Displacement factor (GDF) activities (7):
Ot_Chr5_gn36069, Ot_Chr3_g22977, Ot_Chr2_gn32827, Ot_Chr2_g26191, Ot_Chr4_g07511, Ot_Chr3_g18750, Ot_Chr5_gn36630

MapMan bin: Vesicle trafficking > post-Golgi trafficking > vesicle tethering > RAB-GTPase membrane association
Identifier: 22.3.4.4
Parent bin: Vesicle trafficking > post-Golgi trafficking > vesicle tethering
Child terms with annotated genes: Vesicle trafficking > post-Golgi trafficking > vesicle tethering > RAB-GTPase membrane association > RAB-GTPase geranylgeranyltransferase (RGT) complex (3); Vesicle trafficking > post-Golgi trafficking > vesicle tethering > RAB-GTPase membrane association > RAB-GTPase GDP-dissociation inhibitor (RAB-GDI) (4); Vesicle trafficking > post-Golgi trafficking > vesicle tethering > RAB-GTPase membrane association > RAB-GDI displacement factor (GDF) activities (7)
